Organism: Planktotalea frisia. Proteins placed by automatic annotation (unreviewed entries).

Member: molybdopterin synthase (EC 2.8.1.12). Genes: moaE (PFRI_34070, A0A1L9NSZ2)
  2 [molybdopterin-synthase sulfur-carrier protein]-C-terminal-Gly-aminoethanethioate + cyclic pyranopterin phosphate + H2O = molybdopterin + 2 [molybdopterin-synthase sulfur-carrier protein]-C-terminal Gly-Gly + 2 H(+) [RHEA:26333]
Member: molybdopterin molybdotransferase (EC 2.10.1.1). Genes: moeA_2 (PFRI_18490, A0A1L9NXC8), moeA_1 (PFRI_16170, A0A1L9NY44)
  adenylyl-molybdopterin + molybdate = Mo-molybdopterin + AMP + H(+) [RHEA:35047]
Member: GTP 3',8-cyclase (EC 4.1.99.22). Genes: moaA (PFRI_32270, A0A1L9NTB7)
  GTP + AH2 + S-adenosyl-L-methionine = (8S)-3',8-cyclo-7,8-dihydroguanosine 5'-triphosphate + 5'-deoxyadenosine + L-methionine + A + H(+) [RHEA:49576]
Member: cyclic pyranopterin monophosphate synthase (EC 4.6.1.17). Genes: moaC (PFRI_16160, A0A1L9NY12)
  (8S)-3',8-cyclo-7,8-dihydroguanosine 5'-triphosphate = cyclic pyranopterin phosphate + diphosphate [RHEA:49580]
Other members. Genes: moaB (PFRI_36460, A0A1L9NSD0), PFRI_15700 (A0A1L9NYA3)

Pathway: molybdopterin biosynthesis (cofactor biosynthesis) in Planktotalea frisia.
